MapMan bin: Protein modification > glycosylation > N-linked glycosylation > dolichol-phosphate-linked oligosaccharide precursor assembly > alpha-1,3/1,6-mannosyltransferase (ALG2)
Species: Anthoceros agrestis
Database: MapMan bin assignment (PLAZA 5.0)
Identifier: 18.1.1.4.4
Parent bin: Protein modification > glycosylation > N-linked glycosylation > dolichol-phosphate-linked oligosaccharide precursor assembly

Genes assigned to this bin (1):
- AagrBONN_evm.TU.Sc2ySwM_117.897
